RNA processing > mRNA sequestration > mRNA-binding regulatory factor (UBP1)
Elaeis guineensis, MapMan bin assignment (PLAZA 5.0)

Identifier: 16.8.3
Parent bin: RNA processing > mRNA sequestration

Genes assigned to this bin (3):
- p5.00_sc00019_p0246
- p5.00_sc00035_p0162
- p5.00_sc00036_p0057
